External stimuli response > light > UV-A/blue light > zeitlupe-mediated photoperception > substrate adaptor of SCF E3 ubiquitin ligase complex (ADO)
Hordeum vulgare, MapMan bin assignment (PLAZA 5.0)

Identifier: 26.1.2.3.1
Parent bin: External stimuli response > light > UV-A/blue light > zeitlupe-mediated photoperception

Genes assigned to this bin (3):
- Horvu_MOREX_6H01G148700
- Horvu_MOREX_7H01G595000
- Horvu_MOREX_4H01G233700
